Pathway: Galactose metabolism - Helicobacter felis
KEGG pathway hfe00052
Organism: Helicobacter felis (Prokaryotes > Bacteria > Campylobacterota > Helicobacter)
The steps and any description are KEGG's general ones. This genome's genes are matched to them by orthology.
Class: Metabolism > Carbohydrate metabolism

Reactions:
UDP-alpha-D-galactose <=> UDP-glucose. UDP-glucose <=> UDP-alpha-D-galactose (R00291, EC 5.1.3.2). Catalysed by UDP-glucose 4-epimerase: galE (HFELIS_08270).
alpha-D-Glucose <=> alpha-D-Glucose 6-phosphate. ATP + alpha-D-Glucose <=> ADP + alpha-D-Glucose 6-phosphate (R01786, EC 2.7.1.2). Catalysed by glucokinase: glk (HFELIS_04950).
D-Glucose 1-phosphate <=> UDP-glucose. UTP + D-Glucose 1-phosphate <=> Diphosphate + UDP-glucose (R00289, EC 2.7.7.9). Catalysed by UTP--glucose-1-phosphate uridylyltransferase: galU (HFELIS_14010).
D-Glucose 1-phosphate <=> alpha-D-Glucose 6-phosphate (R00959, EC 5.4.2.2). Catalysed by phosphomannomutase / phosphoglucomutase: HFELIS_08330.
